Clusters of the STRING functional association network
Organism: Curtobacterium citreum

Iron-sulfur cluster assembly, and Transsulfuration: KTR24973.1 (Cysteine desulfurase); KTR22091.1 (Hypothetical protein); KTR21093.1 (Cysteine desulfurase); KTR20976.1 (Hypothetical protein); KTR16572.1 (Fe-S cluster assembly protein SufB); KTR11947.1 (Nitrogen fixation protein NifU); KTR11960.1 (Cysteine desulfurase); KTR10893.1 (Hypothetical protein); KTR02807.1 (Cysteine desufuration protein SufE); KTR02808.1 (Thiosulfate sulfurtransferase)
[2Fe-2S] cluster assembly, and Transsulfuration: KTR24973.1 (Cysteine desulfurase); KTR22091.1 (Hypothetical protein); KTR21093.1 (Cysteine desulfurase); KTR02807.1 (Cysteine desufuration protein SufE); KTR02808.1 (Thiosulfate sulfurtransferase)
Latent infection - Other responses of Mtb to phagocytosis, and Peptide transport: KTR24928.1 (Peptide ABC transporter substrate-binding protein); KTR24929.1 (ABC transporter permease); KTR24930.1 (Peptide ABC transporter permease); KTR24978.1 (ABC transporter ATP-binding protein); KTR24979.1 (Diguanylate cyclase); KTR24850.1 (ABC transporter ATPase); KTR24841.1 (Peptide ABC transporter permease); KTR24842.1 (Peptide ABC transporter permease); KTR24851.1 (Peptide ABC transporter substrate-binding protein); KTR20705.1 (Peptide ABC transporter permease); KTR20668.1 (Peptide ABC transporter permease); KTR20669.1 (Hypothetical protein); KTR19369.1 (ABC transporter substrate-binding protein); KTR19370.1 (ABC transporter permease); KTR19371.1 (Peptide ABC transporter permease); KTR19372.1 (ABC transporter ATP-binding protein); KTR16187.1 (Peptide ABC transporter permease); KTR16188.1 (Peptide ABC transporter permease); KTR14957.1 (Peptide ABC transporter ATPase); KTR14958.1 (Peptide ABC transporter permease); KTR14959.1 (Peptide ABC transporter permease); KTR14960.1 (Peptide ABC transporter substrate-binding protein); KTR14604.1 (Peptide ABC transporter substrate-binding protein); KTR14605.1 (Peptide ABC transporter permease); KTR14614.1 (ABC transporter permease); KTR14606.1 (ABC transporter ATP-binding protein); KTR14607.1 (Peptide ABC transporter ATPase); KTR12737.1 (ABC transporter substrate-binding protein); KTR12738.1 (Peptide ABC transporter); KTR12739.1 (ABC transporter permease); KTR12748.1 (ABC transporter ATP-binding protein); KTR08970.1 (Peptide ABC transporter substrate-binding protein); KTR08971.1 (ABC transporter permease); KTR08972.1 (Peptide ABC transporter permease); KTR08973.1 (Hypothetical protein); KTR08179.1 (Peptide ABC transporter ATPase); KTR08180.1 (ABC transporter substrate-binding protein); KTR03602.1 (Peptide ABC transporter ATP-binding protein)
Mixed, incl. Peptide transport, and Solute-binding protein family 5: KTR24928.1 (Peptide ABC transporter substrate-binding protein); KTR24929.1 (ABC transporter permease); KTR24930.1 (Peptide ABC transporter permease); KTR24978.1 (ABC transporter ATP-binding protein); KTR24979.1 (Diguanylate cyclase); KTR24850.1 (ABC transporter ATPase); KTR24841.1 (Peptide ABC transporter permease); KTR24842.1 (Peptide ABC transporter permease); KTR24851.1 (Peptide ABC transporter substrate-binding protein); KTR20705.1 (Peptide ABC transporter permease); KTR20668.1 (Peptide ABC transporter permease); KTR20669.1 (Hypothetical protein); KTR19369.1 (ABC transporter substrate-binding protein); KTR19370.1 (ABC transporter permease); KTR19371.1 (Peptide ABC transporter permease); KTR19372.1 (ABC transporter ATP-binding protein); KTR16187.1 (Peptide ABC transporter permease); KTR16188.1 (Peptide ABC transporter permease); KTR14957.1 (Peptide ABC transporter ATPase); KTR14958.1 (Peptide ABC transporter permease); KTR14959.1 (Peptide ABC transporter permease); KTR14960.1 (Peptide ABC transporter substrate-binding protein); KTR14604.1 (Peptide ABC transporter substrate-binding protein); KTR14605.1 (Peptide ABC transporter permease); KTR14614.1 (ABC transporter permease); KTR14606.1 (ABC transporter ATP-binding protein); KTR14607.1 (Peptide ABC transporter ATPase); KTR08179.1 (Peptide ABC transporter ATPase); KTR08180.1 (ABC transporter substrate-binding protein); KTR03602.1 (Peptide ABC transporter ATP-binding protein)
Mixed, incl. Peptide transport, and Solute-binding protein family 5: KTR24928.1 (Peptide ABC transporter substrate-binding protein); KTR24929.1 (ABC transporter permease); KTR24930.1 (Peptide ABC transporter permease); KTR24978.1 (ABC transporter ATP-binding protein); KTR24979.1 (Diguanylate cyclase); KTR24850.1 (ABC transporter ATPase); KTR24841.1 (Peptide ABC transporter permease); KTR24842.1 (Peptide ABC transporter permease); KTR24851.1 (Peptide ABC transporter substrate-binding protein); KTR20705.1 (Peptide ABC transporter permease); KTR20668.1 (Peptide ABC transporter permease); KTR20669.1 (Hypothetical protein); KTR16187.1 (Peptide ABC transporter permease); KTR16188.1 (Peptide ABC transporter permease); KTR14604.1 (Peptide ABC transporter substrate-binding protein); KTR14605.1 (Peptide ABC transporter permease); KTR14614.1 (ABC transporter permease); KTR14606.1 (ABC transporter ATP-binding protein); KTR14607.1 (Peptide ABC transporter ATPase); KTR08179.1 (Peptide ABC transporter ATPase); KTR08180.1 (ABC transporter substrate-binding protein); KTR03602.1 (Peptide ABC transporter ATP-binding protein)
Mixed, incl. Peptide transport, and ABC transporter type 1, GsiC-like, N-terminal domain: KTR24928.1 (Peptide ABC transporter substrate-binding protein); KTR24929.1 (ABC transporter permease); KTR24930.1 (Peptide ABC transporter permease); KTR24978.1 (ABC transporter ATP-binding protein); KTR24979.1 (Diguanylate cyclase); KTR20705.1 (Peptide ABC transporter permease); KTR20668.1 (Peptide ABC transporter permease); KTR20669.1 (Hypothetical protein); KTR16187.1 (Peptide ABC transporter permease); KTR16188.1 (Peptide ABC transporter permease); KTR08179.1 (Peptide ABC transporter ATPase); KTR08180.1 (ABC transporter substrate-binding protein); KTR03602.1 (Peptide ABC transporter ATP-binding protein)
Peptide transport, and ABC transporter type 1, GsiC-like, N-terminal domain: KTR24928.1 (Peptide ABC transporter substrate-binding protein); KTR24929.1 (ABC transporter permease); KTR24930.1 (Peptide ABC transporter permease); KTR24978.1 (ABC transporter ATP-binding protein); KTR24979.1 (Diguanylate cyclase)
Peptide transport, and Solute-binding protein family 5: KTR14604.1 (Peptide ABC transporter substrate-binding protein); KTR14605.1 (Peptide ABC transporter permease); KTR14614.1 (ABC transporter permease); KTR14606.1 (ABC transporter ATP-binding protein); KTR14607.1 (Peptide ABC transporter ATPase)
Mixed, incl. Amino acid transport, and ABC-2 family transporter protein: KTR25138.1 (Hypothetical protein); KTR25160.1 (Hypothetical protein); KTR25139.1 (Transcriptional regulator); KTR24491.1 (Multidrug ABC transporter ATP-binding protein); KTR24492.1 (Hypothetical protein); KTR23678.1 (Hypothetical protein); KTR21696.1 (Hypothetical protein); KTR21697.1 (Branched-chain amino acid ABC transporter ATP-binding protein); KTR21698.1 (Branched-chain amino acid ABC transporter ATP-binding protein); KTR21699.1 (Branched-chain amino acid ABC transporter permease); KTR21710.1 (ABC transporter permease); KTR20546.1 (ABC transporter ATP-binding protein); KTR20557.1 (Hypothetical protein); KTR20340.1 (ABC transporter ATPase); KTR19541.1 (Hypothetical protein); KTR16167.1 (Multidrug ABC transporter ATP-binding protein); KTR16168.1 (ABC transporter permease); KTR09216.1 (Membrane protein); KTR08772.1 (ABC transporter substrate-binding protein); KTR08227.1 (ABC transporter substrate-binding protein); KTR08228.1 (ABC transporter permease); KTR08242.1 (Peptide ABC transporter ATP-binding protein); KTR07576.1 (Hypothetical protein); KTR07567.1 (Hypothetical protein); KTR07568.1 (Polar amino acid ABC transporter permease); KTR07569.1 (Arginine ABC transporter ATP-binding protein); KTR07570.1 (ABC transporter substrate-binding protein); KTR07014.1 (ABC transporter); KTR06538.1 (Hypothetical protein); KTR06539.1 (ABC transporter)
Mixed, incl. Amino acid transport, and Ligand-gated channel activity: KTR25138.1 (Hypothetical protein); KTR25160.1 (Hypothetical protein); KTR25139.1 (Transcriptional regulator); KTR23678.1 (Hypothetical protein); KTR21696.1 (Hypothetical protein); KTR21697.1 (Branched-chain amino acid ABC transporter ATP-binding protein); KTR21698.1 (Branched-chain amino acid ABC transporter ATP-binding protein); KTR21699.1 (Branched-chain amino acid ABC transporter permease); KTR21710.1 (ABC transporter permease); KTR08772.1 (ABC transporter substrate-binding protein); KTR08227.1 (ABC transporter substrate-binding protein); KTR08228.1 (ABC transporter permease); KTR08242.1 (Peptide ABC transporter ATP-binding protein); KTR07576.1 (Hypothetical protein); KTR07567.1 (Hypothetical protein); KTR07568.1 (Polar amino acid ABC transporter permease); KTR07569.1 (Arginine ABC transporter ATP-binding protein); KTR07570.1 (ABC transporter substrate-binding protein)
Mixed, incl. Amino acid transmembrane transport, and Ligand-gated channel activity: KTR21696.1 (Hypothetical protein); KTR21697.1 (Branched-chain amino acid ABC transporter ATP-binding protein); KTR21698.1 (Branched-chain amino acid ABC transporter ATP-binding protein); KTR21699.1 (Branched-chain amino acid ABC transporter permease); KTR21710.1 (ABC transporter permease); KTR08772.1 (ABC transporter substrate-binding protein); KTR08227.1 (ABC transporter substrate-binding protein); KTR08228.1 (ABC transporter permease); KTR08242.1 (Peptide ABC transporter ATP-binding protein); KTR07568.1 (Polar amino acid ABC transporter permease); KTR07569.1 (Arginine ABC transporter ATP-binding protein); KTR07570.1 (ABC transporter substrate-binding protein)
Branched-chain amino acid transport, and Carboxypeptidase regulatory-like domain: KTR21697.1 (Branched-chain amino acid ABC transporter ATP-binding protein); KTR21698.1 (Branched-chain amino acid ABC transporter ATP-binding protein); KTR21699.1 (Branched-chain amino acid ABC transporter permease); KTR21710.1 (ABC transporter permease); KTR08772.1 (ABC transporter substrate-binding protein)
Ligand-gated channel activity, and Amino acid ABC transporter, permease protein, 3-TM domain: KTR08227.1 (ABC transporter substrate-binding protein); KTR08228.1 (ABC transporter permease); KTR08242.1 (Peptide ABC transporter ATP-binding protein); KTR07568.1 (Polar amino acid ABC transporter permease); KTR07569.1 (Arginine ABC transporter ATP-binding protein); KTR07570.1 (ABC transporter substrate-binding protein)
Mixed, incl. ABC-2 family transporter protein, and ABC-2 family transporter protein: KTR24491.1 (Multidrug ABC transporter ATP-binding protein); KTR24492.1 (Hypothetical protein); KTR20546.1 (ABC transporter ATP-binding protein); KTR20557.1 (Hypothetical protein); KTR20340.1 (ABC transporter ATPase); KTR19541.1 (Hypothetical protein); KTR16167.1 (Multidrug ABC transporter ATP-binding protein); KTR16168.1 (ABC transporter permease); KTR09216.1 (Membrane protein); KTR07014.1 (ABC transporter); KTR06538.1 (Hypothetical protein); KTR06539.1 (ABC transporter)
Mixed, incl. Glycoside transport, and ABC-2 family transporter protein: KTR24491.1 (Multidrug ABC transporter ATP-binding protein); KTR24492.1 (Hypothetical protein); KTR19541.1 (Hypothetical protein); KTR16168.1 (ABC transporter permease); KTR07014.1 (ABC transporter); KTR06538.1 (Hypothetical protein); KTR06539.1 (ABC transporter)
Mixed, incl. ABC transporter, lipoprotein release, LolD-like, and ABC3 transporter permease protein domain: orn (Oligoribonuclease); KTR25017.1 (Hypothetical protein); KTR21074.1 (Hypothetical protein); KTR21075.1 (Metal ABC transporter substrate-binding protein); metN (Methionine ABC transporter ATP-binding protein); KTR21077.1 (Methionine ABC transporter ATP-binding protein); KTR20874.1 (Zinc transport system permease); KTR20344.1 (Zinc transport system permease); KTR20199.1 (ABC transporter permease); KTR20200.1 (ABC transporter ATP-binding protein); KTR20201.1 (Hypothetical protein); KTR19491.1 (Hypothetical protein); KTR19492.1 (Hypothetical protein); KTR19513.1 (Hypothetical protein); KTR19499.1 (ABC transporter substrate-binding protein); KTR19500.1 (ABC transporter ATP-binding protein); KTR19501.1 (ABC transporter permease); KTR19516.1 (Peptide ABC transporter substrate-binding protein); KTR19502.1 (Hypothetical protein); KTR19387.1 (Membrane protein); KTR19407.1 (Peptide ABC transporter ATP-binding protein); KTR16988.1 (Hypothetical protein); KTR15459.1 (Transcriptional regulator); KTR14972.1 (Hypothetical protein); KTR14973.1 (Peptide ABC transporter ATP-binding protein); KTR14151.1 (Hypothetical protein); KTR14152.1 (Hypothetical protein); KTR09728.1 (ABC transporter ATP-binding protein); KTR09726.1 (Hypothetical protein); KTR09729.1 (ABC transporter substrate-binding protein); KTR09730.1 (Hypothetical protein); rnj (Ribonuclease); KTR09151.1 (Hypothetical protein); KTR09152.1 (ABC transporter ATP-binding protein); KTR09153.1 (Hypothetical protein); KTR09154.1 (Cell division protein FtsK); KTR09155.1 (CDP-diacylglycerol--glycerol-3-phosphate 3-phosphatidyltransferase); KTR09156.1 (Damage-inducible protein CinA); KTR09157.1 (XRE family transcriptional regulator); KTR09158.1 (Signal transduction histidine kinase); KTR04256.1 (MFS transporter); KTR04227.1 (Hypothetical protein); KTR03116.1 (Hypothetical protein)
Mixed, incl. ABC transporter, lipoprotein release, LolD-like, and ABC3 transporter permease protein domain: orn (Oligoribonuclease); KTR25017.1 (Hypothetical protein); KTR20874.1 (Zinc transport system permease); KTR20344.1 (Zinc transport system permease); KTR20199.1 (ABC transporter permease); KTR20200.1 (ABC transporter ATP-binding protein); KTR20201.1 (Hypothetical protein); KTR19491.1 (Hypothetical protein); KTR19492.1 (Hypothetical protein); KTR19513.1 (Hypothetical protein); KTR19499.1 (ABC transporter substrate-binding protein); KTR19500.1 (ABC transporter ATP-binding protein); KTR19501.1 (ABC transporter permease); KTR19516.1 (Peptide ABC transporter substrate-binding protein); KTR19502.1 (Hypothetical protein); KTR19387.1 (Membrane protein); KTR19407.1 (Peptide ABC transporter ATP-binding protein); KTR16988.1 (Hypothetical protein); KTR15459.1 (Transcriptional regulator); KTR14972.1 (Hypothetical protein); KTR14973.1 (Peptide ABC transporter ATP-binding protein); KTR09728.1 (ABC transporter ATP-binding protein); KTR09726.1 (Hypothetical protein); KTR09729.1 (ABC transporter substrate-binding protein); KTR09730.1 (Hypothetical protein); rnj (Ribonuclease); KTR09151.1 (Hypothetical protein); KTR09152.1 (ABC transporter ATP-binding protein); KTR09153.1 (Hypothetical protein); KTR09154.1 (Cell division protein FtsK); KTR09155.1 (CDP-diacylglycerol--glycerol-3-phosphate 3-phosphatidyltransferase); KTR09156.1 (Damage-inducible protein CinA); KTR09157.1 (XRE family transcriptional regulator); KTR09158.1 (Signal transduction histidine kinase); KTR04227.1 (Hypothetical protein); KTR03116.1 (Hypothetical protein)
Mixed, incl. ABC transporter, lipoprotein release, LolD-like, and ABC3 transporter permease protein domain: orn (Oligoribonuclease); KTR25017.1 (Hypothetical protein); KTR20199.1 (ABC transporter permease); KTR20200.1 (ABC transporter ATP-binding protein); KTR20201.1 (Hypothetical protein); KTR19491.1 (Hypothetical protein); KTR19492.1 (Hypothetical protein); KTR19513.1 (Hypothetical protein); KTR19387.1 (Membrane protein); KTR19407.1 (Peptide ABC transporter ATP-binding protein); KTR14972.1 (Hypothetical protein); KTR14973.1 (Peptide ABC transporter ATP-binding protein); rnj (Ribonuclease); KTR09151.1 (Hypothetical protein); KTR09152.1 (ABC transporter ATP-binding protein); KTR09153.1 (Hypothetical protein); KTR09154.1 (Cell division protein FtsK); KTR09155.1 (CDP-diacylglycerol--glycerol-3-phosphate 3-phosphatidyltransferase); KTR09156.1 (Damage-inducible protein CinA); KTR09157.1 (XRE family transcriptional regulator); KTR09158.1 (Signal transduction histidine kinase); KTR03116.1 (Hypothetical protein)
ABC transporter, lipoprotein release, LolD-like, and FtsX-like permease family: KTR25017.1 (Hypothetical protein); KTR20199.1 (ABC transporter permease); KTR20200.1 (ABC transporter ATP-binding protein); KTR20201.1 (Hypothetical protein); KTR19491.1 (Hypothetical protein); KTR19492.1 (Hypothetical protein); KTR19513.1 (Hypothetical protein); KTR19387.1 (Membrane protein); KTR19407.1 (Peptide ABC transporter ATP-binding protein); KTR14972.1 (Hypothetical protein); KTR14973.1 (Peptide ABC transporter ATP-binding protein); KTR03116.1 (Hypothetical protein)
FtsX-like permease family, and MacB, ATP-binding domain: KTR20199.1 (ABC transporter permease); KTR20200.1 (ABC transporter ATP-binding protein); KTR20201.1 (Hypothetical protein); KTR19387.1 (Membrane protein); KTR19407.1 (Peptide ABC transporter ATP-binding protein)
Mixed, incl. FtsK domain, and HlyD family secretion protein: KTR09151.1 (Hypothetical protein); KTR09152.1 (ABC transporter ATP-binding protein); KTR09153.1 (Hypothetical protein); KTR09154.1 (Cell division protein FtsK); KTR09155.1 (CDP-diacylglycerol--glycerol-3-phosphate 3-phosphatidyltransferase); KTR09156.1 (Damage-inducible protein CinA)
Mixed, incl. Zinc-uptake complex component A periplasmic, and WD40/YVTN repeat-like-containing domain superfamily: KTR20874.1 (Zinc transport system permease); KTR20344.1 (Zinc transport system permease); KTR19499.1 (ABC transporter substrate-binding protein); KTR19500.1 (ABC transporter ATP-binding protein); KTR19501.1 (ABC transporter permease); KTR19516.1 (Peptide ABC transporter substrate-binding protein); KTR19502.1 (Hypothetical protein); KTR09728.1 (ABC transporter ATP-binding protein); KTR09726.1 (Hypothetical protein); KTR09729.1 (ABC transporter substrate-binding protein); KTR09730.1 (Hypothetical protein)
Mixed, incl. WD40/YVTN repeat-like-containing domain superfamily, and Zinc-uptake complex component A periplasmic: KTR20874.1 (Zinc transport system permease); KTR20344.1 (Zinc transport system permease); KTR09728.1 (ABC transporter ATP-binding protein); KTR09726.1 (Hypothetical protein); KTR09729.1 (ABC transporter substrate-binding protein); KTR09730.1 (Hypothetical protein)
Mixed, incl. Zinc-uptake complex component A periplasmic, and ABC transporter, BtuC-like: KTR19499.1 (ABC transporter substrate-binding protein); KTR19500.1 (ABC transporter ATP-binding protein); KTR19501.1 (ABC transporter permease); KTR19516.1 (Peptide ABC transporter substrate-binding protein); KTR19502.1 (Hypothetical protein)
Mixed, incl. Regulation of response to stimulus, and Organic anion transport: KTR21074.1 (Hypothetical protein); KTR21075.1 (Metal ABC transporter substrate-binding protein); metN (Methionine ABC transporter ATP-binding protein); KTR21077.1 (Methionine ABC transporter ATP-binding protein); KTR04256.1 (MFS transporter)
Mixed, incl. Glycoside hydrolase superfamily, and Glycoside hydrolase-type carbohydrate-binding: KTR25229.1 (Hypothetical protein); KTR25191.1 (2-hydroxyhepta-2,4-diene-1,7-dioate isomerase); KTR25192.1 (Short-chain dehydrogenase); KTR25193.1 (Aldo/keto reductase); KTR25194.1 (Hypothetical protein); KTR25195.1 (alpha-L-fucosidase); KTR25197.1 (Fuconate dehydratase); KTR25137.1 (alpha-L-arabinofuranosidase); KTR25144.1 (Beta-galactosidase); KTR25152.1 (Hypothetical protein); KTR24874.1 (Hypothetical protein); KTR24875.1 (Hypothetical protein); KTR24876.1 (Alpha-1,2-mannosidase); KTR24846.1 (Hypothetical protein); KTR24854.1 (Beta-galactosidase); KTR23672.1 (Hypothetical protein); KTR23241.1 (MFS transporter); KTR23242.1 (Carboxylesterase); KTR23243.1 (Hypothetical protein); KTR23050.1 (Hypothetical protein); KTR23051.1 (Hypothetical protein); KTR23052.1 (DEAD/DEAH box helicase); KTR20129.1 (Galactose mutarotase); KTR19947.1 (Hypothetical protein); KTR19591.1 (Molybdopterin-binding protein); KTR18444.1 (Glycoside hydrolase); KTR18186.1 (ATPase); KTR16170.1 (Hypothetical protein); KTR16185.1 (Hypothetical protein); KTR14613.1 (Beta-galactosidase); KTR14602.1 (Alpha-galactosidase); KTR14603.1 (Beta-mannosidase); KTR14615.1 (Hypothetical protein); KTR12704.1 (Beta-galactosidase); KTR11950.1 (Alpha-galactosidase); KTR09727.1 (MlrC); cutC (Copper homeostasis protein CutC); KTR09267.1 (Chitinase); KTR04232.1 (Hypothetical protein); KTR04226.1 (ArsR family transcriptional regulator); KTR04046.1 (Hypothetical protein); KTR04047.1 (Hypothetical protein); KTR03650.1 (Glycosyl hydrolase family 18)
Mostly uncharacterized, incl. Chitin binding, and Phenol-containing compound catabolic process: KTR25229.1 (Hypothetical protein); KTR25191.1 (2-hydroxyhepta-2,4-diene-1,7-dioate isomerase); KTR25192.1 (Short-chain dehydrogenase); KTR25193.1 (Aldo/keto reductase); KTR25194.1 (Hypothetical protein); KTR25195.1 (alpha-L-fucosidase); KTR25197.1 (Fuconate dehydratase); KTR24874.1 (Hypothetical protein); KTR24875.1 (Hypothetical protein); KTR24876.1 (Alpha-1,2-mannosidase); KTR19947.1 (Hypothetical protein); KTR19591.1 (Molybdopterin-binding protein); KTR18186.1 (ATPase); KTR16170.1 (Hypothetical protein); KTR16185.1 (Hypothetical protein); KTR09727.1 (MlrC); cutC (Copper homeostasis protein CutC); KTR09267.1 (Chitinase); KTR04232.1 (Hypothetical protein); KTR04226.1 (ArsR family transcriptional regulator); KTR04046.1 (Hypothetical protein); KTR04047.1 (Hypothetical protein); KTR03650.1 (Glycosyl hydrolase family 18)
Mixed, incl. Chitin binding, and Phenol-containing compound catabolic process: KTR25229.1 (Hypothetical protein); KTR25191.1 (2-hydroxyhepta-2,4-diene-1,7-dioate isomerase); KTR25192.1 (Short-chain dehydrogenase); KTR25193.1 (Aldo/keto reductase); KTR25194.1 (Hypothetical protein); KTR25195.1 (alpha-L-fucosidase); KTR25197.1 (Fuconate dehydratase); KTR19947.1 (Hypothetical protein); KTR19591.1 (Molybdopterin-binding protein); KTR18186.1 (ATPase); KTR16170.1 (Hypothetical protein); KTR16185.1 (Hypothetical protein); KTR09267.1 (Chitinase); KTR04232.1 (Hypothetical protein); KTR04226.1 (ArsR family transcriptional regulator); KTR04046.1 (Hypothetical protein); KTR04047.1 (Hypothetical protein); KTR03650.1 (Glycosyl hydrolase family 18)
Mixed, incl. Phenol-containing compound catabolic process, and Vacuole: KTR25229.1 (Hypothetical protein); KTR25191.1 (2-hydroxyhepta-2,4-diene-1,7-dioate isomerase); KTR25192.1 (Short-chain dehydrogenase); KTR25193.1 (Aldo/keto reductase); KTR25194.1 (Hypothetical protein); KTR25195.1 (alpha-L-fucosidase); KTR25197.1 (Fuconate dehydratase); KTR19591.1 (Molybdopterin-binding protein); KTR04232.1 (Hypothetical protein); KTR04226.1 (ArsR family transcriptional regulator)
Mixed, incl. Vacuole, and Amidohydrolase: KTR25229.1 (Hypothetical protein); KTR25193.1 (Aldo/keto reductase); KTR25194.1 (Hypothetical protein); KTR25195.1 (alpha-L-fucosidase); KTR25197.1 (Fuconate dehydratase)
Mixed, incl. Glycosyl hydrolases family 18, and Cell cycle process: KTR18186.1 (ATPase); KTR16170.1 (Hypothetical protein); KTR16185.1 (Hypothetical protein); KTR09267.1 (Chitinase); KTR03650.1 (Glycosyl hydrolase family 18)
Mixed, incl. Copper, and Glycoside hydrolase-type carbohydrate-binding: KTR24874.1 (Hypothetical protein); KTR24875.1 (Hypothetical protein); KTR24876.1 (Alpha-1,2-mannosidase); KTR09727.1 (MlrC); cutC (Copper homeostasis protein CutC)
Mixed, incl. Galactosidase activity, and Beta-Galactosidase/glucuronidase domain superfamily: KTR25137.1 (alpha-L-arabinofuranosidase); KTR25144.1 (Beta-galactosidase); KTR25152.1 (Hypothetical protein); KTR24846.1 (Hypothetical protein); KTR24854.1 (Beta-galactosidase); KTR23672.1 (Hypothetical protein); KTR23241.1 (MFS transporter); KTR23242.1 (Carboxylesterase); KTR23243.1 (Hypothetical protein); KTR23050.1 (Hypothetical protein); KTR23051.1 (Hypothetical protein); KTR23052.1 (DEAD/DEAH box helicase); KTR20129.1 (Galactose mutarotase); KTR18444.1 (Glycoside hydrolase); KTR14613.1 (Beta-galactosidase); KTR14602.1 (Alpha-galactosidase); KTR14603.1 (Beta-mannosidase); KTR14615.1 (Hypothetical protein); KTR12704.1 (Beta-galactosidase); KTR11950.1 (Alpha-galactosidase)
Galactosidase activity, and Beta-Galactosidase/glucuronidase domain superfamily: KTR25137.1 (alpha-L-arabinofuranosidase); KTR25144.1 (Beta-galactosidase); KTR25152.1 (Hypothetical protein); KTR24846.1 (Hypothetical protein); KTR24854.1 (Beta-galactosidase); KTR23672.1 (Hypothetical protein); KTR20129.1 (Galactose mutarotase); KTR18444.1 (Glycoside hydrolase); KTR14613.1 (Beta-galactosidase); KTR14602.1 (Alpha-galactosidase); KTR14603.1 (Beta-mannosidase); KTR14615.1 (Hypothetical protein); KTR12704.1 (Beta-galactosidase); KTR11950.1 (Alpha-galactosidase)
